MapMan bin: Amino acid metabolism > degradation > branched-chain amino acid > branched-chain alpha-keto acid dehydrogenase complex > E3 dihydrolipoamide dehydrogenase component
Species: Cyanidioschyzon merolae
Database: MapMan bin assignment (Mercator4 X4, Ensembl Plants 39)
Identifier: 4.2.7.2.3
Parent bin: Amino acid metabolism > degradation > branched-chain amino acid > branched-chain alpha-keto acid dehydrogenase complex

Genes assigned to this bin (1):
- CYME_CMM299C (dihydrolipoamide dehydrogenase)
